One subsystem of 28119.4 (emmamglass/ProbioticsAndWomensHealth), a genome-scale metabolic model of Bacteroides zoogleoformans: 41 reactions and 15 genes.
The model file names no subsystems; reactions are grouped by the subsystem or pathway that their identifiers have in BiGG, VMH, KEGG or MetaCyc, so a group may be only a fragment of its pathway.
Identifiers like bzg:C4H11_02875 are KEGG genes, often of other species, which seem to stand in for this genome's matching genes.

- CoA + Palmitate + ATP => Palmitoyl-CoA + PPi + AMP + H+ in the cytosol. Acyl-Coenzyme A Ligase (EC 6.2.1.3), encoded by bzg:C4H11_02875 or bzg:C4H11_07295 or bzg:C4H11_11585 or bli:BL01325 or bzg:C4H11_13640.
- R-3-hydroxypalmitoyl-acyl-carrierprotein- + NADP + 2 H+ <=> NADPH + 3-oxohexadecanoyl-acp in the cytosol. (3R)-3-Hydroxypalmitoyl-[acyl-carrier-protein]:NADP+ oxidoreductase (EC 1.1.1.100, 2.3.1.85, 2.3.1.86), encoded by dwd:DSCW_59070 or bzg:C4H11_09210 or ptb:DER53_09975.
- Myristoyl-ACP + Malonyl-acyl-carrierprotein- <=> 3-oxohexadecanoyl-acp + CO2 + ACP in the cytosol. 3-oxoacyl-[acyl-carrier-protein] synthase (EC 2.3.1.179, 2.3.1.180, 2.3.1.41), encoded by bzg:C4H11_07975.
- Butyryl-ACP + Malonyl-acyl-carrierprotein- <=> 3-Oxohexanoyl-[acp] + CO2 + ACP in the cytosol. 3-oxo-hexanoyl-[acyl-carrier protein] synthase (EC 2.3.1.179, 2.3.1.180, 2.3.1.41), encoded by bzg:C4H11_07975.
- D-3-Hydroxyhexanoyl-[acp] + NADP <=> NADPH + 3-Oxohexanoyl-[acp] in the cytosol. 3-Hydroxyhexanoyl-[Acyl-Carrier Protein] Reductase (EC 1.1.1.100, 2.3.1.85, 2.3.1.86), encoded by dwd:DSCW_59070 or bzg:C4H11_09210 or ptb:DER53_09975.
- Octanoyl-ACP + Malonyl-acyl-carrierprotein- <=> 3-oxodecanoyl-acp + CO2 + ACP in the cytosol. 3-oxo-decanoyl-[acyl-carrier protein] synthase (EC 2.3.1.179, 2.3.1.180, 2.3.1.41), encoded by bzg:C4H11_07975.
- (R)-3-Hydroxydecanoyl-[acyl-carrier protein] + NADP <=> NADPH + H+ + 3-oxodecanoyl-acp in the cytosol. (3R)-3-Hydroxydecanoyl-[acyl-carrier-protein]:NADP+ oxidoreductase (EC 1.1.1.100, 2.3.1.85, 2.3.1.86), encoded by dwd:DSCW_59070 or bzg:C4H11_09210 or ptb:DER53_09975.
- Dodecanoyl-ACP + Malonyl-acyl-carrierprotein- <=> 3-oxotetradecanoyl-acp + CO2 + ACP in the cytosol. Beta-Ketoacyl-Acp Synthetase (EC 2.3.1.179, 2.3.1.180, 2.3.1.41), encoded by bzg:C4H11_07975.
- HMA + NADP <=> NADPH + 3-oxotetradecanoyl-acp in the cytosol. 3-Oxo-Meristoyl-[Acyl-Carrier Protein] Reductase (EC 1.1.1.100, 2.3.1.85, 2.3.1.86), encoded by dwd:DSCW_59070 or bzg:C4H11_09210 or ptb:DER53_09975.
- Hexanoyl-ACP + H+ + Malonyl-acyl-carrierprotein- <=> 3-oxooctanoyl-acp + CO2 + ACP in the cytosol. 3-oxo-octanoyl-[acyl-carrier protein] synthase (EC 2.3.1.179, 2.3.1.180, 2.3.1.41), encoded by bzg:C4H11_07975.
- (R)-3-Hydroxyoctanoyl-[acyl-carrier protein] + NADP <=> NADPH + H+ + 3-oxooctanoyl-acp in the cytosol. (3R)-3-Hydroxyoctanoyl-[acyl-carrier-protein]:NADP+ oxidoreductase (EC 1.1.1.100, 2.3.1.85, 2.3.1.86), encoded by dwd:DSCW_59070 or bzg:C4H11_09210 or ptb:DER53_09975.
- Acetyl-ACP + Malonyl-acyl-carrierprotein- <=> Acetoacetyl-ACP + CO2 + ACP in the cytosol. Acetoacetyl-[Acyl-Carrier Protein] Synthase (EC 2.3.1.179, 2.3.1.180, 2.3.1.41), encoded by bzg:C4H11_07975.
- (R)-3-Hydroxybutanoyl-[acyl-carrier protein] + NADP <=> NADPH + Acetoacetyl-ACP in the cytosol. (3R)-3-Hydroxybutanoyl-[acyl-carrier protein]:NADP+ oxidoreductase (EC 1.1.1.100, 2.3.1.85, 2.3.1.86), encoded by dwd:DSCW_59070 or bzg:C4H11_09210 or ptb:DER53_09975.
- Decanoyl-ACP + Malonyl-acyl-carrierprotein- <=> 3-oxododecanoyl-acp + CO2 + ACP in the cytosol. 3-oxo-dodecanoyl-[acyl-carrier protein] synthase (EC 2.3.1.179, 2.3.1.180, 2.3.1.41), encoded by bzg:C4H11_07975.
- D-3-Hydroxydodecanoyl-[acp] + NADP <=> NADPH + 3-oxododecanoyl-acp in the cytosol. 3-Oxo-Dodecanoyl-[Acyl-Carrier Protein] Reductase (EC 1.1.1.100, 2.3.1.85, 2.3.1.86), encoded by dwd:DSCW_59070 or bzg:C4H11_09210 or ptb:DER53_09975.
- hexadecanoyl-acp + H+ + Malonyl-acyl-carrierprotein- <=> 3-Oxostearoyl-[acp] + CO2 + ACP in the cytosol. 3-Oxoacyl-[Acyl-Carrier-Protein] Synthase Homolog (EC 2.3.1.-, 2.3.1.179, 2.3.1.41), encoded by bzg:C4H11_07975.
- Malonyl-CoA + H+ + ACP <=> CoA + Malonyl-acyl-carrierprotein- in the cytosol. FabD (EC 2.3.1.39, 2.3.1.85, 2.3.1.86), encoded by bzg:C4H11_01755 or bzg:C4H11_04505.
- H2O + Octanoyl-ACP <=> octanoate + H+ + ACP in the cytosol. Fatty-Acyl-Acp Hydrolase (N-C8:0) (EC 3.1.2.-, 3.1.2.14), encoded by bzg:C4H11_04200.
- H2O + Decanoyl-ACP <=> Decanoate + H+ + ACP in the cytosol. Fatty-Acyl-Acp Hydrolase (N-C10:0) (EC 3.1.2.-, 3.1.2.14), encoded by bzg:C4H11_04200.
- H2O + Dodecanoyl-ACP <=> ddca + H+ + ACP in the cytosol. 3.1.2.21-RXN (EC 3.1.2.14), encoded by bzg:C4H11_04200.
- NAD + Myristoyl-ACP <=> (2E)-Tetradecenoyl-[acp] + NADH + 2 H+ in the cytosol. C-acyltransferase(decarboxylating, oxoacyl- and enoyl-reducing) (EC 1.3.1.9, 2.3.1.86), encoded by bzg:C4H11_13595 or bzg:C4H11_12715.
- HMA <=> H2O + (2E)-Tetradecenoyl-[acp] in the cytosol. Fatty-Acid Synthase (EC 2.3.1.85, 2.3.1.86, 4.2.1.59), encoded by bzg:C4H11_05375.
- NADP + Myristoyl-ACP <=> NADPH + 2 H+ + (2E)-Tetradecenoyl-[acp] in the cytosol. C-acyltransferase(decarboxylating, oxoacyl- and enoyl-reducing and (EC 1.3.1.10, 2.3.1.85), encoded by bzg:C4H11_12715.
- (R)-3-Hydroxyoctanoyl-[acyl-carrier protein] <=> H2O + (2E)-Octenoyl-[acp] in the cytosol. Fatty-Acid Synthase (EC 2.3.1.85, 2.3.1.86, 4.2.1.58), encoded by bzg:C4H11_05375.
- NAD + Octanoyl-ACP <=> (2E)-Octenoyl-[acp] + NADH + H+ in the cytosol. Trans Oct-2-Enoyl-[Acp] Reductase (EC 1.3.1.9, 2.3.1.86), encoded by bzg:C4H11_13595 or bzg:C4H11_12715.
- NADPH + H+ + (2E)-Octenoyl-[acp] <=> NADP + Octanoyl-ACP in the cytosol. Enoyl-[Acyl-Carrier-Protein] Reductase (Nadph) (N-C8:0) (EC 1.3.1.10, 1.3.1.39, 2.3.1.85), encoded by bzg:C4H11_12715.
- D-3-Hydroxyhexanoyl-[acp] <=> H2O + (2E)-Hexenoyl-[acp] in the cytosol. Fatty-Acid Synthase (EC 2.3.1.85, 2.3.1.86, 4.2.1.58), encoded by bzg:C4H11_05375.
- NAD + Hexanoyl-ACP <=> (2E)-Hexenoyl-[acp] + NADH + H+ in the cytosol. Trans Hex-2-Enoyl-[Acp]-Reductase (EC 1.3.1.9, 2.3.1.86), encoded by bzg:C4H11_13595 or bzg:C4H11_12715.
- NADPH + H+ + (2E)-Hexenoyl-[acp] <=> NADP + Hexanoyl-ACP in the cytosol. Enoyl-[Acyl-Carrier-Protein] Reductase (Nadph) (N-C6:0) (EC 1.3.1.10, 1.3.1.39, 2.3.1.85), encoded by bzg:C4H11_12715.
- (R)-3-Hydroxydecanoyl-[acyl-carrier protein] <=> H2O + H+ + (2E)-Decenoyl-[acp] in the cytosol. Fatty-Acid Synthase (EC 2.3.1.85, 2.3.1.86, 4.2.1.58), encoded by bzg:C4H11_05375.
- NAD + Decanoyl-ACP <=> (2E)-Decenoyl-[acp] + NADH + 2 H+ in the cytosol. 2enoyl-acp reductase (c10:0) (EC 1.3.1.9, 2.3.1.86), encoded by bzg:C4H11_13595 or bzg:C4H11_12715.
- NADPH + 2 H+ + (2E)-Decenoyl-[acp] <=> NADP + Decanoyl-ACP in the cytosol. Enoyl-[Acyl-Carrier-Protein] Reductase (Nadph) (N-C10:0) (EC 1.3.1.10, 2.3.1.85), encoded by bzg:C4H11_12715.
- (R)-3-Hydroxybutanoyl-[acyl-carrier protein] <=> H2O + But-2-enoyl-[acyl-carrier protein] in the cytosol. Crotonoyl-[Acyl-Carrier-Protein] Hydratase (EC 4.2.1.58), encoded by bzg:C4H11_05375.
- NAD + Butyryl-ACP <=> But-2-enoyl-[acyl-carrier protein] + NADH + 2 H+ in the cytosol. 2enoyl-acp reductase (c4:0) (EC 1.3.1.9, 2.3.1.86), encoded by bzg:C4H11_13595 or bzg:C4H11_12715.
- NADPH + 2 H+ + But-2-enoyl-[acyl-carrier protein] <=> NADP + Butyryl-ACP in the cytosol. Enoyl-[Acyl-Carrier-Protein] Reductase (Nadph) (N-C4:0) (EC 1.3.1.10), encoded by bzg:C4H11_12715.
- D-3-Hydroxydodecanoyl-[acp] <=> H2O + (2E)-Dodecenoyl-[acp] in the cytosol. Fatty-Acid Synthase (EC 2.3.1.85, 2.3.1.86, 4.2.1.58), encoded by bzg:C4H11_05375.
- NAD + Dodecanoyl-ACP <=> (2E)-Dodecenoyl-[acp] + NADH + 2 H+ in the cytosol. Trans Dodec-2-Enoyl-[Acp] Reductase (EC 1.3.1.9, 2.3.1.86), encoded by bzg:C4H11_13595 or bzg:C4H11_12715.
- NADPH + 2 H+ + (2E)-Dodecenoyl-[acp] <=> NADP + Dodecanoyl-ACP in the cytosol. Enoyl-[Acyl-Carrier-Protein] Reductase (Nadph) (N-C12:0) (EC 1.3.1.10, 1.3.1.39, 2.3.1.85), encoded by bzg:C4H11_12715.
- 2 H+ + R-3-hydroxypalmitoyl-acyl-carrierprotein- <=> H2O + (2E)-Hexadecenoyl-[acp] in the cytosol. Fatty-Acid Synthase (EC 2.3.1.85, 2.3.1.86, 4.2.1.61), encoded by bzg:C4H11_05375.
- NAD + hexadecanoyl-acp <=> (2E)-Hexadecenoyl-[acp] + NADH + H+ in the cytosol. 2enoyl-acp reductase (c16:0) (EC 1.3.1.9, 2.3.1.86), encoded by bzg:C4H11_13595 or bzg:C4H11_12715.
- NADPH + H+ + (2E)-Hexadecenoyl-[acp] <=> NADP + hexadecanoyl-acp in the cytosol. Hexadecanoyl-[Acyl-Carrier Protein:Malonyl-Coa (EC 1.3.1.10, 2.3.1.85), encoded by bzg:C4H11_12715.

Subsystem: Fatty acid biosynthesis